# Butanoate metabolism - Cellulophaga omnivescoria
KEGG pathway comn00650
Organism: Cellulophaga omnivescoria (Prokaryotes > Bacteria > Bacteroidota > Cellulophaga)
Projected from a reference pathway through KEGG orthologs, so not all of it need apply to this organism.
Only part of this genome's gene assignments is listed here.
Class: Metabolism > Carbohydrate metabolism

Reactions:
  Acetyl-CoA <=> Acetoacetyl-CoA. 2 Acetyl-CoA <=> CoA + Acetoacetyl-CoA (R00238, EC 2.3.1.9). Catalysed by acetyl-CoA C-acetyltransferase: PBN93_12135.
  Succinate semialdehyde => Succinate. Succinate semialdehyde + NAD+ + H2O <=> Succinate + NADH + H+ (R00713, EC 1.2.1.16). Catalysed by succinate-semialdehyde dehydrogenase / glutarate-semialdehyde dehydrogenase: PBN93_07730, PBN93_08940, PBN93_12420.
  Succinate semialdehyde => Succinate. Succinate semialdehyde + NADP+ + H2O <=> Succinate + NADPH + H+ (R00714, EC 1.2.1.16, 1.2.1.79). Catalysed by succinate-semialdehyde dehydrogenase / glutarate-semialdehyde dehydrogenase: PBN93_07730, PBN93_08940, PBN93_12420.
  Succinate <=> Fumarate. Quinone + Succinate <=> Hydroquinone + Fumarate (R02164, EC 1.3.5.1). Catalysed by succinate dehydrogenase flavoprotein subunit: PBN93_06950; succinate dehydrogenase iron-sulfur subunit: PBN93_06955; succinate dehydrogenase cytochrome b subunit: PBN93_06945.
  Pyruvate => (S)-2-Acetolactate. (S)-2-Acetolactate + CO2 <=> 2 Pyruvate (R00226, EC 2.2.1.6). Catalysed by acetolactate synthase I/II/III large subunit: ilvB (PBN93_13760); acetolactate synthase I/III small subunit: ilvN (PBN93_13765).
